Carbohydrate-active enzymes of one genome, by CAZy family (locus or protein name [GenBank protein]).
Glycoside Hydrolases (GH) in 8 proteins; GlycosylTransferases (GT) in 34 proteins; Carbohydrate Esterases (CE) in 1 proteins; Carbohydrate-Binding Modules (CBM) in 1 proteins

GH3 (1): ICV32_02640 (NagZ) [QWD76582.1]
GH23 (4): ICV32_01310 (fragment) [QWD76342.1]; ICV32_06055 [QWD75416.1]; ICV32_06305 [QWD77133.1]; ICV32_09715 [QWD76066.1]
GH33 (1): ICV32_06935 [QWD77145.1]
GH102 (1): ICV32_00800 [QWD77027.1]
GH103 (1): ICV32_02405 [QWD76538.1]
GT2 (8): ICV32_02745 [QWD76600.1]; ICV32_01780 [QWD76428.1]; ICV32_01755 [QWD76423.1]; ICV32_01555 [QWD76386.1]; ICV32_08090 [QWD75772.1]; ICV32_08085 [QWD75771.1]; ICV32_00660 [QWD76225.1]; ICV32_01485 [QWD76373.1]
GT4 (5): ICV32_01785 [QWD76429.1]; ICV32_03870 [QWD76805.1]; ICV32_01810 [QWD76434.1]; ICV32_01830 [QWD76438.1]; ICV32_06145 [QWD75432.1]
GT9 (4): ICV32_01595 (WaaC) [QWD77041.1]; ICV32_03260 [QWD76692.1]; ICV32_08095 [QWD75773.1]; ICV32_08605 (WaaF) [QWD75861.1]
GT19 (1): ICV32_03145 (LpxB) [QWD76672.1]
GT28 (1): ICV32_00890 (MurG) [QWD76265.1]
GT30 (1): ICV32_08455 (WaaA) [QWD77175.1]
GT41 (3): ICV32_08505 [QWD75845.1]; ICV32_00670 [QWD76226.1]; ICV32_00600 [QWD76216.1]
GT51 (2): ICV32_00460 [QWD76191.1]; ICV32_01150 (MtgA) [QWD76312.1]
GT104 (1): ICV32_02650 (EarP) [QWD76584.1]
GT114 (1): ICV32_01295 [QWD76339.1]
GT119 (2): ICV32_00885 (FtsW) [QWD76264.1]; ICV32_09850 (RodA) [QWD76092.1]
GTnc (5): ICV32_01765 [QWD76425.1]; ICV32_01565 [QWD76388.1]; ICV32_00610 [QWD76218.1]; ICV32_01760 [QWD76424.1]; ICV32_01545 [QWD77040.1]
CE11 (1): ICV32_00925 [QWD76272.1]
CBM50 (1): ICV32_05640 [QWD75344.1]

This is Polynucleobacter sp. MWH-UH24A.